XMP biosynthesis via de novo pathway in Bordetella genomosp. 7

Class: Purine metabolism. Proteins placed by automatic annotation (unreviewed entries).

Sub-pathway: XMP from IMP
Step 1 of 1: IMP dehydrogenase (EC 1.1.1.205). Genes: guaB (CAL19_06615, A0A261RJB1)
  IMP + NAD(+) + H2O = XMP + NADH + H(+) [RHEA:11708]
